Biotin biosynthesis in Pseudomonas simiae

Class: Cofactor biosynthesis. Proteins placed by automatic annotation (unreviewed entries).

Sub-pathway: 7,8-diaminononanoate from 8-amino-7-oxononanoate (SAM route)
Step 1 of 1: adenosylmethionine--8-amino-7-oxononanoate transaminase (EC 2.6.1.62). Genes: bioA (PS417_26540, A0A1N7U537)
  (8S)-8-amino-7-oxononanoate + S-adenosyl-L-methionine = S-adenosyl-4-methylsulfanyl-2-oxobutanoate + (7R,8S)-7,8-diammoniononanoate [RHEA:16861]

Sub-pathway: biotin from 7,8-diaminononanoate
Step 1 of 2: dethiobiotin synthase (EC 6.3.3.3). Genes: bioD (PS417_25985, A0A1N7U4S8)
  (7R,8S)-7,8-diammoniononanoate + CO2 + ATP = (4R,5S)-dethiobiotin + ADP + phosphate + 3 H(+) [RHEA:15805]
Step 2 of 2: biotin synthase (EC 2.8.1.6). Genes: bioB (PS417_26005, A0A1N7USU9)
  (4R,5S)-dethiobiotin + (sulfur carrier)-SH + 2 reduced [2Fe-2S]-[ferredoxin] + 2 S-adenosyl-L-methionine = (sulfur carrier)-H + biotin + 2 5'-deoxyadenosine + 2 L-methionine + 2 oxidized [2Fe-2S]-[ferredoxin] [RHEA:22060]

Not placed at a step:
Member: malonyl-[acyl-carrier protein] O-methyltransferase (EC 2.1.1.197). Genes: bioC (PS417_25990, A0A1N7UD96)
  malonyl-[ACP] + S-adenosyl-L-methionine = malonyl-[ACP] methyl ester + S-adenosyl-L-homocysteine [RHEA:17105]
Member: 8-amino-7-oxononanoate synthase (EC 2.3.1.47). Genes: bioF (PS417_26000, A0A1N7ULZ1)
  6-carboxyhexanoyl-[ACP] + L-alanine + H(+) = (8S)-8-amino-7-oxononanoate + holo-[ACP] + CO2 [RHEA:42288]
